EMBL GEMs Tropicimonas sediminicola DSM 29339: Glycine and Serine Metabolism
Organism: Tropicimonas sediminicola DSM 29339
12 reactions and 21 genes.
The model file names no subsystems; reactions are grouped by the subsystem or pathway that their identifiers have in BiGG, VMH, KEGG or MetaCyc, so a group may be only a fragment of its pathway.

1. Alanine glyoxylate aminotransferase  irreversible (AGTi), EC 2.6.1.44
   L-Alanine + Glyoxylate <-> Glycine + Pyruvate  (cytosol)
   Genes: WP_089231071.1

2. Glycine hydroxymethyltransferase, reversible (GHMT2r), EC 2.1.2.1
   L-Serine + 5,6,7,8-Tetrahydrofolate <-> Glycine + H2O + 5,10-Methylenetetrahydrofolate  (cytosol)
   Genes: WP_089235440.1

3. Glycine C-acetyltransferase (GLYAT), EC 2.3.1.37
   Acetyl-CoA + Glycine <-> L-2-Amino-3-oxobutanoate + CoA  (cytosol)
   Genes: WP_089234537.1

4. D-serine dehydrogenase (DSERDHr)
   NADP+ + D-Serine <-> 2-Aminomalonate semialdehyde + H+ + NADPH  (cytosol)
   Genes: WP_089234838.1

5. L-serine dehydrogenase (LSERDHr), EC 1.1.1.276
   NADP+ + L-Serine <-> 2-Aminomalonate semialdehyde + H+ + NADPH  (cytosol)
   Genes: WP_089234838.1 or WP_089234999.1

6. Glycerate kinase (GLYCK2), EC 2.7.1.31
   ATP + (R)-Glycerate -> D-Glycerate 2-phosphate + ADP + H+  (cytosol)
   Genes: WP_089231540.1

7. Phosphoglycerate dehydrogenase (PGCD), EC 1.1.1.95
   3-Phospho-D-glycerate + NAD+ -> 3-Phosphohydroxypyruvate + H+ + NADH  (cytosol)
   Genes: WP_089231118.1 or WP_089234532.1 or WP_089234569.1 or WP_089234839.1 or WP_089234954.1

8. Phosphoserine transaminase (PSERT), EC 2.6.1.52
   3-Phosphohydroxypyruvate + L-Glutamate -> 2-Oxoglutarate + O-Phospho-L-serine  (cytosol)
   Genes: WP_089234531.1

9. Phosphoserine phosphatase (L-serine) (PSP_L), EC 3.1.3.3
   H2O + O-Phospho-L-serine -> Phosphate + L-Serine  (cytosol)
   Genes: WP_089233564.1

10. L-serine deaminase (SERD_L), EC 4.3.1.19
   L-Serine -> Ammonium + Pyruvate  (cytosol)
   Genes: WP_089230980.1 or WP_089232764.1

11. Sarcosine oxidase (SARCOX), EC 1.5.3.1
   H2O + O2 + Sarcosine -> Formaldehyde + Glycine + Hydrogen peroxide  (cytosol)
   Genes: WP_089232189.1 or (WP_089231276.1 and WP_089231280.1 and WP_089231282.1 and WP_089231616.1)

12. L-threonine dehydrogenase (THRD), EC 1.1.1.103
   NAD+ + L-Threonine -> L-2-Amino-3-oxobutanoate + H+ + NADH  (cytosol)
   Genes: WP_089234742.1